Organism: Olleya namhaensis. Proteins placed by automatic annotation (unreviewed entries).

Sub-pathway: UDP from UMP (UMPK route)
Step 1 of 1: UMP kinase (EC 2.7.4.22). Genes: pyrH (SAMN05443431_102387, A0A1I3LFF2)
  UMP + ATP = UDP + ADP [RHEA:24400]

Sub-pathway: CTP from UDP
Step 2 of 2: CTP synthase (glutamine hydrolyzing) (EC 6.3.4.2). Genes: pyrG (SAMN05443431_104125, A0A1I3NEV6)
  UTP + L-glutamine + ATP + H2O = CTP + L-glutamate + ADP + phosphate + 2 H(+) [RHEA:26426]
  UTP + NH4(+) + ATP = CTP + ADP + phosphate + 2 H(+) [RHEA:16597]
  L-glutamine + H2O = L-glutamate + NH4(+) [RHEA:15889]

Pathway: CTP biosynthesis via de novo pathway (pyrimidine metabolism) in Olleya namhaensis.
